Oxidative phosphorylation in Sphingopyxis flava

Class: Energy metabolism. Proteins placed by automatic annotation (unreviewed entries).

Member: cytochrome-c oxidase (EC 7.1.1.9). Genes: SAMN06295937_100649 (A0A1T5BAK0), SAMN06295937_103620 (A0A1T5FI81)
  4 Fe(II)-[cytochrome c] + O2 + 8 H(+)(in) = 4 Fe(III)-[cytochrome c] + 2 H2O + 4 H(+)(out) [RHEA:11436]
Other members. Genes: SAMN06295937_103617 (A0A1T5FI42)
